# Protein homeostasis > ubiquitin-proteasome system > ubiquitin-fold protein conjugation > ubiquitin conjugation (ubiquitylation) > ubiquitin-ligase E3 activities

Organism: Saccharum spontaneum
Source: MapMan bin assignment (PLAZA 5.0)

Protein homeostasis > ubiquitin-proteasome system > ubiquitin-fold protein conjugation > ubiquitin conjugation (ubiquitylation) > ubiquitin-ligase E3 activities > HECT-type E3 ligase activities (22):
Sspon.05G0013610-3C, Sspon.05G0013610-2B, Sspon.01G0046080-1P, Sspon.07G0023250-2D, Sspon.07G0014640-2B, Sspon.01G0046080-1B, Sspon.07G0014640-1A, Sspon.07G0006180-1A, Sspon.04G0021160-2D, Sspon.02G0011840-1A, Sspon.05G0013610-4D, Sspon.07G0023250-1P, Sspon.07G0033930-1C, Sspon.05G0013610-1A, Sspon.01G0046080-2D, Sspon.07G0023250-1B, Sspon.07G0014640-1T, Sspon.02G0011840-2D, Sspon.07G0014640-3C, Sspon.04G0021160-1A, Sspon.07G0033930-2D, Sspon.07G0006180-2C

Protein homeostasis > ubiquitin-proteasome system > ubiquitin-fold protein conjugation > ubiquitin conjugation (ubiquitylation) > ubiquitin-ligase E3 activities > U-Box E3 ligase activities (103):
- Sspon.01G0037000-1B
- Sspon.01G0037000-1P
- Sspon.01G0037000-2C
- Sspon.01G0037000-3D
- Sspon.01G0038930-1B
- Sspon.01G0038930-1P
- Sspon.01G0038930-2C
- Sspon.02G0008340-1A
- Sspon.02G0008340-2D
- Sspon.02G0015320-1A
- Sspon.02G0015320-2C
- Sspon.02G0015320-3D
- Sspon.02G0038600-1B
- Sspon.02G0044690-1B
- Sspon.02G0044690-1P
- Sspon.02G0044690-1T
- Sspon.02G0044690-2C
- Sspon.02G0044690-2P
- Sspon.02G0044690-3D
- Sspon.02G0045330-1B
- Sspon.02G0049910-1C
- Sspon.02G0049910-2D
- Sspon.03G0001840-1A
- Sspon.03G0001840-2D
- Sspon.03G0026710-1B
- Sspon.03G0026710-2C
- Sspon.03G0026710-3D
- Sspon.03G0038840-1C
- Sspon.03G0038840-2D
- Sspon.04G0005310-2B
- Sspon.04G0005310-3D
- Sspon.04G0005930-1A
- Sspon.04G0005930-2B
- Sspon.04G0005930-3C
- Sspon.04G0005930-4D
- Sspon.04G0010660-1A
- Sspon.04G0010660-1P
- Sspon.04G0010660-2B
- Sspon.04G0010660-2P
- Sspon.04G0010660-3C
- Sspon.04G0010660-3P
- Sspon.04G0012230-1A
- Sspon.04G0012230-2B
- Sspon.04G0012230-3C
- Sspon.04G0022590-1B
- Sspon.04G0022590-2C
- Sspon.04G0022640-1B
- Sspon.04G0022640-2D
- Sspon.04G0022730-1B
- Sspon.04G0022730-2D
- Sspon.04G0023200-1B
- Sspon.04G0023200-1P
- Sspon.04G0023200-2D
- Sspon.04G0023200-2P
- Sspon.04G0025540-1B
- Sspon.04G0025540-2C
- Sspon.04G0025540-3D
- Sspon.04G0025610-1B
- Sspon.04G0027270-1B
- Sspon.04G0027270-1P
- Sspon.04G0027270-2C
- Sspon.05G0004390-1A
- Sspon.05G0004390-1P
- Sspon.05G0004390-2B
- Sspon.05G0008210-1A
- Sspon.05G0008210-2B
- Sspon.05G0008210-3C
- Sspon.06G0006400-1A
- Sspon.06G0006400-2C
- Sspon.06G0006400-3D
- Sspon.06G0013100-1P
- Sspon.06G0013100-2C
- Sspon.06G0013100-3D
- Sspon.06G0013740-1A
- Sspon.06G0013740-2B
- Sspon.06G0024560-1B
- Sspon.06G0024560-2C
- Sspon.06G0024560-3D
- Sspon.07G0005740-1A
- Sspon.07G0005740-1P
- Sspon.07G0005740-2B
- Sspon.07G0005740-4D
- Sspon.07G0016310-1A
- Sspon.07G0016310-2B
- Sspon.07G0016310-3D
- Sspon.07G0018880-1A
- Sspon.07G0018880-2B
- Sspon.07G0018880-3C
- Sspon.07G0037600-1D
- Sspon.08G0008730-1A
- Sspon.08G0008730-1T
- Sspon.08G0008730-2C
- Sspon.08G0008730-3D
- Sspon.08G0012990-1A
- Sspon.08G0012990-1P
- Sspon.08G0012990-2B
- Sspon.08G0012990-3D
- Sspon.08G0021360-1B
- Sspon.08G0021360-1P
- Sspon.08G0021360-2C
- Sspon.08G0021360-3D
- Sspon.08G0027290-1C
- Sspon.08G0027290-2D

Protein homeostasis > ubiquitin-proteasome system > ubiquitin-fold protein conjugation > ubiquitin conjugation (ubiquitylation) > ubiquitin-ligase E3 activities > RING-domain E3 ligase activities (382):
Sspon.07G0011680-4D, Sspon.01G0012180-3D, Sspon.02G0002060-2B, Sspon.02G0018970-2D, Sspon.02G0009200-4D, Sspon.01G0006710-1A, Sspon.03G0009340-2C, Sspon.02G0008910-2B, Sspon.04G0009990-2B, Sspon.07G0022480-1B, Sspon.01G0046400-1B, Sspon.06G0005470-2D, Sspon.03G0023900-3D, Sspon.01G0010060-3C, Sspon.03G0028830-1B, Sspon.04G0010210-1A, Sspon.05G0008610-2D, Sspon.06G0020540-1B, Sspon.01G0004290-1A, Sspon.04G0007510-1A, Sspon.01G0051800-1C, Sspon.02G0009680-1A, Sspon.02G0040020-2C, Sspon.05G0027280-1B, Sspon.02G0020390-3C,
Sspon.08G0024640-1C, Sspon.01G0057350-1D, Sspon.07G0010710-2D, Sspon.07G0009670-1A, Sspon.01G0004290-1P, Sspon.03G0014430-1A, Sspon.01G0008710-3D, Sspon.02G0009680-2B, Sspon.04G0000420-2C, Sspon.03G0016660-3C, Sspon.06G0008500-4D, Sspon.03G0030290-1B, Sspon.02G0051920-1C, Sspon.04G0007510-2B, Sspon.02G0020800-1A, Sspon.01G0004290-2C, Sspon.02G0014750-1A, Sspon.02G0020390-2B, Sspon.04G0026960-1B, Sspon.04G0026960-2D, Sspon.03G0008500-2B, Sspon.03G0008500-3C, Sspon.08G0029130-1D, Sspon.08G0001230-3C, Sspon.08G0011040-1A,
Sspon.03G0000810-1A, Sspon.03G0035530-1B, Sspon.03G0005670-2B, Sspon.02G0007010-3C, Sspon.03G0037480-2C, Sspon.08G0019980-2D, Sspon.08G0003760-1A, Sspon.04G0035250-1D, Sspon.03G0005670-3C, Sspon.02G0008910-1A, Sspon.04G0005890-2P, Sspon.02G0015720-1A, Sspon.01G0010060-2B, Sspon.04G0014340-1A, Sspon.01G0014500-1A, Sspon.05G0009700-2B, Sspon.08G0019980-1P, Sspon.01G0010060-1A, Sspon.03G0028830-2C, Sspon.07G0011680-2B, Sspon.02G0007680-2B, Sspon.01G0014500-3D, Sspon.06G0020530-2C, Sspon.05G0006540-2B, Sspon.01G0053960-1C,
Sspon.02G0038290-2D, Sspon.05G0002400-3C, Sspon.03G0016660-2B, Sspon.05G0033530-1C, Sspon.02G0051480-1C, Sspon.02G0016500-2B, Sspon.04G0001900-1A, Sspon.02G0008910-1P, Sspon.03G0023900-1A, Sspon.01G0018820-2B, Sspon.08G0016970-2B, Sspon.04G0001900-3C, Sspon.02G0020800-2B, Sspon.04G0006370-1A, Sspon.01G0025060-1A, Sspon.03G0021130-3C, Sspon.06G0020530-1B, Sspon.08G0000530-3D, Sspon.07G0012650-2D, Sspon.02G0019130-2B, Sspon.08G0014690-3D, Sspon.05G0015300-1A, Sspon.07G0001400-1A, Sspon.01G0038920-2C, Sspon.04G0009820-2B,
Sspon.03G0014430-2B, Sspon.07G0012220-2B, Sspon.04G0013470-1A, Sspon.06G0005470-1A, Sspon.04G0033400-2D, Sspon.07G0015780-2B, Sspon.05G0002380-3C, Sspon.02G0015720-3D, Sspon.04G0023580-1P, Sspon.01G0018830-1A, Sspon.01G0038920-2P, Sspon.06G0008190-3D, Sspon.06G0011950-1A, Sspon.01G0039290-1B, Sspon.02G0020800-4D, Sspon.05G0015300-3C, Sspon.07G0012240-1A, Sspon.03G0019180-2C, Sspon.05G0002400-4D, Sspon.06G0019340-2C, Sspon.05G0019570-1P, Sspon.08G0011040-2C, Sspon.01G0039290-2C, Sspon.04G0023580-2D, Sspon.07G0012220-4D,
Sspon.01G0050030-2D, Sspon.02G0009200-3C, Sspon.03G0007400-2B, Sspon.03G0004690-3D, Sspon.08G0020670-1B, Sspon.07G0010710-1A, Sspon.03G0019340-1A, Sspon.05G0020970-2B, Sspon.03G0041900-1C, Sspon.05G0019570-2P, Sspon.02G0000010-2B, Sspon.04G0005890-1P, Sspon.01G0050520-2D, Sspon.05G0006540-3C, Sspon.03G0037010-1B, Sspon.07G0022020-2C, Sspon.01G0050980-2D, Sspon.03G0000690-4D, Sspon.02G0008910-3P, Sspon.03G0038700-2D, Sspon.04G0001860-2B, Sspon.03G0028830-3D, Sspon.02G0048260-1C, Sspon.08G0003760-4D, Sspon.04G0009820-1A,
Sspon.08G0017990-1P, Sspon.06G0020910-1B, Sspon.08G0007910-1A, Sspon.01G0012630-1P, Sspon.04G0013470-3D, Sspon.02G0000010-1A, Sspon.04G0014340-3C, Sspon.06G0003200-4D, Sspon.02G0016500-1A, Sspon.01G0006710-2D, Sspon.03G0016660-4D, Sspon.01G0038920-1B, Sspon.08G0004610-2B, Sspon.01G0008710-2B, Sspon.03G0035530-1P, Sspon.04G0014340-4D, Sspon.03G0019340-1P, Sspon.04G0028300-2D, Sspon.01G0012630-1A, Sspon.07G0002660-2B, Sspon.01G0020740-1A, Sspon.08G0012950-1A, Sspon.02G0040020-3D, Sspon.06G0008190-2B, Sspon.08G0002440-1A,
Sspon.02G0008910-3C, Sspon.07G0011680-1A, Sspon.07G0012650-1A, Sspon.08G0003760-3C, Sspon.03G0015560-2B, Sspon.01G0046400-2C, Sspon.02G0037290-1B, Sspon.06G0029880-1C, Sspon.02G0008910-2P, Sspon.03G0000690-1P, Sspon.05G0015300-4D, Sspon.08G0012950-2B, Sspon.02G0008910-4P, Sspon.01G0051800-2D, Sspon.08G0004610-1A, Sspon.02G0002060-1A, Sspon.01G0012630-2B, Sspon.07G0009670-3C, Sspon.07G0024680-1B, Sspon.04G0024230-1B, Sspon.01G0050980-1C, Sspon.04G0011150-3C, Sspon.01G0050520-1C, Sspon.03G0000690-2B, Sspon.02G0007010-4D,
Sspon.04G0006080-2D, Sspon.08G0016680-1A, Sspon.03G0009400-1A, Sspon.02G0048260-1P, Sspon.02G0038290-1B, Sspon.02G0001780-1A, Sspon.08G0010060-1A, Sspon.04G0006370-1P, Sspon.04G0014340-2B, Sspon.02G0019130-4D, Sspon.04G0029270-1P, Sspon.08G0022760-2C, Sspon.01G0035890-1B, Sspon.02G0019130-3C, Sspon.01G0020740-2D, Sspon.08G0001230-1A, Sspon.02G0043630-2C, Sspon.03G0036510-2D, Sspon.04G0010210-2B, Sspon.01G0044080-1B, Sspon.03G0014420-1A, Sspon.06G0026160-2D, Sspon.05G0006540-1A, Sspon.07G0022020-1B, Sspon.03G0007400-1A,
Sspon.01G0011500-2B, Sspon.02G0007010-2B, Sspon.01G0041020-1B, Sspon.02G0007680-3C, Sspon.08G0001230-2B, Sspon.03G0000690-1A, Sspon.05G0015300-1P, Sspon.05G0000670-1A, Sspon.04G0029270-1B, Sspon.02G0019130-1A, Sspon.02G0008910-4D, Sspon.02G0002060-3C, Sspon.07G0008560-2C, Sspon.02G0040020-1B, Sspon.06G0026160-1B, Sspon.01G0041020-2C, Sspon.03G0021130-1A, Sspon.08G0003760-1P, Sspon.03G0000810-4D, Sspon.04G0011630-1A, Sspon.02G0014750-2B, Sspon.05G0008610-1A, Sspon.03G0016660-1A, Sspon.03G0038700-1C, Sspon.01G0035890-2P,
Sspon.04G0028600-1B, Sspon.03G0036510-1B, Sspon.06G0011950-2B, Sspon.04G0036600-1D, Sspon.06G0033150-1D, Sspon.03G0008500-1A, Sspon.08G0019980-1B, Sspon.08G0014690-1A, Sspon.03G0015570-2B, Sspon.03G0000810-3C, Sspon.07G0024050-1B, Sspon.01G0035890-1P, Sspon.04G0028300-1B, Sspon.06G0003200-3C, Sspon.05G0000670-2D, Sspon.01G0011500-3C, Sspon.07G0015510-2B, Sspon.04G0028600-2C, Sspon.07G0010710-1P, Sspon.02G0020390-1A, Sspon.04G0016740-1A, Sspon.02G0009680-1P, Sspon.08G0002440-2B, Sspon.06G0011950-4D, Sspon.02G0015720-2B,
Sspon.05G0031610-1C, Sspon.03G0037480-1B, Sspon.08G0011070-1A, Sspon.01G0018820-1A, Sspon.01G0011500-1A, Sspon.01G0042410-1P, Sspon.03G0009350-1T, Sspon.08G0016680-2B, Sspon.01G0038920-1P, Sspon.02G0046670-1C, Sspon.06G0019340-1B, Sspon.07G0015510-3C, Sspon.02G0001650-2C, Sspon.02G0007010-1A, Sspon.03G0004690-2B, Sspon.08G0017990-2D, Sspon.06G0028690-2D, Sspon.03G0004690-1A, Sspon.04G0009990-3C, Sspon.04G0011150-1P, Sspon.01G0039290-3D, Sspon.02G0035790-1B, Sspon.01G0042410-2D, Sspon.07G0011680-1T, Sspon.02G0001780-1P,
Sspon.03G0019180-1A, Sspon.06G0003200-1A, Sspon.03G0019180-3D, Sspon.02G0037290-2D, Sspon.07G0015780-3C, Sspon.07G0024050-2D, Sspon.06G0026160-1P, Sspon.02G0001780-2B, Sspon.07G0010710-1T, Sspon.01G0011500-4D, Sspon.03G0023900-2B, Sspon.01G0025060-2C, Sspon.08G0000530-2C, Sspon.03G0035530-2C, Sspon.07G0008560-1A, Sspon.02G0001780-3C, Sspon.03G0007400-3C, Sspon.07G0002660-1A, Sspon.03G0015570-1A, Sspon.03G0000810-2B, Sspon.06G0003200-2B, Sspon.02G0020800-3C, Sspon.04G0005890-4D, Sspon.04G0011630-3D, Sspon.03G0030290-2D,
Sspon.08G0006060-1A, Sspon.08G0004610-3D, Sspon.01G0012180-1A, Sspon.07G0025150-2D, Sspon.06G0011950-3C, Sspon.08G0002440-3C, Sspon.08G0011080-1T, Sspon.07G0015510-1P, Sspon.08G0014690-2B, Sspon.04G0007510-3D, Sspon.08G0028080-1D, Sspon.07G0015780-1A, Sspon.04G0002910-2B, Sspon.02G0018970-1A, Sspon.03G0014420-1P, Sspon.03G0000690-3C, Sspon.05G0015300-2B, Sspon.04G0004020-1A, Sspon.08G0016980-3D, Sspon.04G0029270-2D, Sspon.02G0001650-1P, Sspon.08G0016970-1A, Sspon.04G0001900-2B, Sspon.08G0000530-1A, Sspon.05G0009700-3C,
Sspon.05G0002400-1A, Sspon.07G0002660-3D, Sspon.08G0003760-2B, Sspon.03G0009340-3D, Sspon.01G0042410-1B, Sspon.03G0040760-2D, Sspon.01G0041020-3D, Sspon.02G0016500-3C, Sspon.03G0015560-1A, Sspon.04G0013470-2B, Sspon.03G0038700-1P, Sspon.08G0017980-2C, Sspon.04G0004020-2C, Sspon.04G0023580-1B, Sspon.02G0015540-2C, Sspon.01G0018820-3D, Sspon.01G0010060-4D, Sspon.06G0020530-3D, Sspon.04G0005890-3P, Sspon.04G0033400-1C, Sspon.03G0019340-3D, Sspon.02G0054030-1C, Sspon.08G0016680-3D, Sspon.02G0007680-1A, Sspon.03G0009340-1A,
Sspon.05G0009700-4D, Sspon.02G0001650-1A, Sspon.08G0006060-1P, Sspon.08G0001230-4D, Sspon.04G0001860-3C, Sspon.04G0006370-2B, Sspon.03G0021130-2B

Protein homeostasis > ubiquitin-proteasome system > ubiquitin-fold protein conjugation > ubiquitin conjugation (ubiquitylation) > ubiquitin-ligase E3 activities > RBR-type E3 ligase activities (74):
- Sspon.01G0023650-1A
- Sspon.01G0023650-2C
- Sspon.01G0023650-3D
- Sspon.01G0036330-1P
- Sspon.01G0055830-2D
- Sspon.02G0003220-1A
- Sspon.02G0014170-1A
- Sspon.02G0014170-2B
- Sspon.02G0014580-1A
- Sspon.02G0014580-2B
- Sspon.02G0014580-3D
- Sspon.02G0017940-1A
- Sspon.02G0017940-2B
- Sspon.02G0017940-3C
- Sspon.02G0017940-4D
- Sspon.02G0032830-1B
- Sspon.02G0033890-1B
- Sspon.02G0033890-2C
- Sspon.02G0037730-1B
- Sspon.02G0037740-1B
- Sspon.02G0037740-2D
- Sspon.02G0045770-1B
- Sspon.02G0045770-2C
- Sspon.02G0049670-1C
- Sspon.02G0049670-2D
- Sspon.04G0005770-2B
- Sspon.04G0005770-3C
- Sspon.05G0004180-1A
- Sspon.05G0004200-1A
- Sspon.05G0004200-1P
- Sspon.05G0004200-2B
- Sspon.05G0004210-1A
- Sspon.05G0004250-1A
- Sspon.05G0021670-1A
- Sspon.05G0021670-1P
- Sspon.05G0021670-2B
- Sspon.05G0021670-2P
- Sspon.05G0021670-3C
- Sspon.05G0023520-1B
- Sspon.05G0024890-1B
- Sspon.05G0024890-2D
- Sspon.06G0003340-1A
- Sspon.06G0003340-1P
- Sspon.06G0003340-2B
- Sspon.06G0003340-3C
- Sspon.06G0003340-4D
- Sspon.06G0005190-2B
- Sspon.06G0005190-3C
- Sspon.06G0018270-1A
- Sspon.06G0018270-1P
- Sspon.06G0018270-2B
- Sspon.06G0018270-3C
- Sspon.06G0018270-4D
- Sspon.06G0018300-1A
- Sspon.06G0018380-1A
- Sspon.06G0018380-2D
- Sspon.06G0018390-1A
- Sspon.06G0018390-2C
- Sspon.06G0018390-3D
- Sspon.06G0021430-1B
- Sspon.06G0021430-2C
- Sspon.06G0021430-3D
- Sspon.06G0021440-2C
- Sspon.06G0026960-1B
- Sspon.06G0026960-2C
- Sspon.06G0026970-1B
- Sspon.06G0031500-1C
- Sspon.07G0016590-1A
- Sspon.07G0016590-2B
- Sspon.07G0028460-1B
- Sspon.07G0028460-1P
- Sspon.07G0028460-1T
- Sspon.07G0028460-2C
- Sspon.07G0028460-3D

Identifier: 19.2.2.1.4
Parent bin: Protein homeostasis > ubiquitin-proteasome system > ubiquitin-fold protein conjugation > ubiquitin conjugation (ubiquitylation)
Child terms with annotated genes: Protein homeostasis > ubiquitin-proteasome system > ubiquitin-fold protein conjugation > ubiquitin conjugation (ubiquitylation) > ubiquitin-ligase E3 activities > HECT-type E3 ligase activities (22); Protein homeostasis > ubiquitin-proteasome system > ubiquitin-fold protein conjugation > ubiquitin conjugation (ubiquitylation) > ubiquitin-ligase E3 activities > U-Box E3 ligase activities (103); Protein homeostasis > ubiquitin-proteasome system > ubiquitin-fold protein conjugation > ubiquitin conjugation (ubiquitylation) > ubiquitin-ligase E3 activities > RING-domain E3 ligase activities (382); Protein homeostasis > ubiquitin-proteasome system > ubiquitin-fold protein conjugation > ubiquitin conjugation (ubiquitylation) > ubiquitin-ligase E3 activities > RBR-type E3 ligase activities (74)
